Pathway: Amino sugar and nucleotide sugar metabolism - Priestia filamentosa
KEGG pathway beo00520
Organism: Priestia filamentosa (Prokaryotes > Bacteria > Bacilli > Priestia)
Projected from a reference pathway through KEGG orthologs, so not all of it need apply to this organism.
Class: Metabolism > Glycan biosynthesis and metabolism

## UDP-MurNAc biosynthesis, Fru-6P => UDP-MurNAc (module M00995, complete in this genome)
1. D-Fructose 6-phosphate => D-Glucosamine 6-phosphate. L-Glutamine + D-Fructose 6-phosphate <=> L-Glutamate + D-Glucosamine 6-phosphate (R00768, EC 2.6.1.16). Catalysed by glutamine---fructose-6-phosphate transaminase (isomerizing): BEH_01105.
2. D-Glucosamine 6-phosphate <=> alpha-D-Glucosamine 1-phosphate. alpha-D-Glucosamine 1-phosphate <=> D-Glucosamine 6-phosphate (R02060, EC 5.4.2.10). Catalysed by phosphoglucosamine mutase: BEH_01100.
3. alpha-D-Glucosamine 1-phosphate => N-Acetyl-alpha-D-glucosamine 1-phosphate. Acetyl-CoA + alpha-D-Glucosamine 1-phosphate <=> CoA + N-Acetyl-alpha-D-glucosamine 1-phosphate (R05332, EC 2.3.1.157). Catalysed by bifunctional UDP-N-acetylglucosamine pyrophosphorylase / glucosamine-1-phosphate N-acetyltransferase: BEH_00360, BEH_08545.
4. N-Acetyl-alpha-D-glucosamine 1-phosphate => UDP-N-acetyl-alpha-D-glucosamine. UTP + N-Acetyl-alpha-D-glucosamine 1-phosphate <=> Diphosphate + UDP-N-acetyl-alpha-D-glucosamine (R00416, EC 2.7.7.23). Catalysed by bifunctional UDP-N-acetylglucosamine pyrophosphorylase / glucosamine-1-phosphate N-acetyltransferase: BEH_00360, BEH_08545.
5. UDP-N-acetyl-alpha-D-glucosamine => UDP-N-acetyl-3-(1-carboxyvinyl)-D-glucosamine. Phosphoenolpyruvate + UDP-N-acetyl-alpha-D-glucosamine <=> UDP-N-acetyl-3-(1-carboxyvinyl)-D-glucosamine + Orthophosphate (R00660, EC 2.5.1.7). Catalysed by UDP-N-acetylglucosamine 1-carboxyvinyltransferase: BEH_23360, BEH_23510.
6. UDP-N-acetyl-3-(1-carboxyvinyl)-D-glucosamine => UDP-N-acetylmuramate. UDP-N-acetylmuramate + NAD+ <=> UDP-N-acetyl-3-(1-carboxyvinyl)-D-glucosamine + NADH + H+ (R03191, EC 1.3.1.98). Catalysed by UDP-N-acetylmuramate dehydrogenase: BEH_18620. Alternatively: UDP-N-acetylmuramate + NADP+ <=> UDP-N-acetyl-3-(1-carboxyvinyl)-D-glucosamine + NADPH + H+ (R03192, EC 1.3.1.98). Catalysed by UDP-N-acetylmuramate dehydrogenase: BEH_18620.

## UDP-Glc biosynthesis, Glc => UDP-Glc (module M00549, complete in this genome)
1. alpha-D-Glucose => alpha-D-Glucose 6-phosphate. ATP + alpha-D-Glucose <=> ADP + alpha-D-Glucose 6-phosphate (R01786, EC 2.7.1.2). Catalysed by glucokinase: BEH_19790.
2. alpha-D-Glucose 6-phosphate <=> D-Glucose 1-phosphate. D-Glucose 1-phosphate <=> alpha-D-Glucose 6-phosphate (R00959, EC 5.4.2.2). Catalysed by phosphoglucomutase: BEH_03220.
3. D-Glucose 1-phosphate <=> UDP-glucose. UTP + D-Glucose 1-phosphate <=> Diphosphate + UDP-glucose (R00289, EC 2.7.7.9). Catalysed by UTP--glucose-1-phosphate uridylyltransferase: BEH_04470, BEH_09785, BEH_23290.

## UDP-Gal biosynthesis, Gal => UDP-Gal (module M00554, complete in this genome)
1. alpha-D-Galactose => alpha-D-Galactose 1-phosphate. ATP + alpha-D-Galactose <=> ADP + alpha-D-Galactose 1-phosphate (R01092, EC 2.7.1.6). Catalysed by galactokinase: BEH_17330.
2. alpha-D-Galactose 1-phosphate <=> UDP-alpha-D-galactose. UDP-glucose + alpha-D-Galactose 1-phosphate <=> D-Glucose 1-phosphate + UDP-alpha-D-galactose (R00955, EC 2.7.7.12). Catalysed by UDPglucose--hexose-1-phosphate uridylyltransferase: BEH_17325.

## Further reactions
  UDP-glucose => UDP-glucuronate. UDP-glucose + H2O + 2 NAD+ <=> UDP-glucuronate + 2 NADH + 2 H+ (R00286, EC 1.1.1.22). Catalysed by UDPglucose 6-dehydrogenase: BEH_23285.
  D-Fructose 6-phosphate <=> D-Mannose 6-phosphate. D-Mannose 6-phosphate <=> D-Fructose 6-phosphate (R00772, EC 5.3.1.8). Catalysed by mannose-6-phosphate isomerase: BEH_08380.
  UDP-glucose <=> UDP-alpha-D-galactose (R00291, EC 5.1.3.2). Catalysed by UDP-glucose 4-epimerase: BEH_02190.
  D-Glucosamine 6-phosphate => D-Fructose 6-phosphate. D-Glucosamine 6-phosphate + H2O <=> D-Fructose 6-phosphate + Ammonia (R00765, EC 3.5.99.6). Catalysed by glucosamine-6-phosphate deaminase: BEH_02355.
  UDP-N-acetyl-alpha-D-glucosamine <=> UDP-N-acetyl-D-mannosamine (R00420, EC 5.1.3.14). Catalysed by UDP-N-acetylglucosamine 2-epimerase (non-hydrolysing): BEH_23430.
  N-Acetyl-D-glucosamine 6-phosphate => D-Glucosamine 6-phosphate. N-Acetyl-D-glucosamine 6-phosphate + H2O <=> D-Glucosamine 6-phosphate + Acetate (R02059, EC 3.5.1.25). Catalysed by N-acetylglucosamine-6-phosphate deacetylase: BEH_02360.
  N-Acetyl-D-glucosamine => N-Acetyl-D-glucosamine 6-phosphate. Protein N(pi)-phospho-L-histidine + N-Acetyl-D-glucosamine <=> Protein histidine + N-Acetyl-D-glucosamine 6-phosphate (R05199, EC 2.7.1.193). Catalysed by sugar PTS system EIIA component: BEH_06310, BEH_12485; N-acetylglucosamine PTS system EIICBA or EIICB component: BEH_02365, BEH_06175.
  Chitobiose => N-Acetyl-D-glucosamine. Chitobiose + H2O <=> 2 N-Acetyl-D-glucosamine (R00022, EC 3.2.1.52). Catalysed by beta-N-acetylhexosaminidase: BEH_09160.
  N-Acetylmuramic acid 6-phosphate <=> N-Acetyl-D-glucosamine 6-phosphate. (R)-Lactate + N-Acetyl-D-glucosamine 6-phosphate <=> N-Acetylmuramic acid 6-phosphate + H2O (R08555, EC 4.2.1.126). Catalysed by N-acetylmuramic acid 6-phosphate etherase: BEH_06485.
  N-Acetylmuramate => N-Acetylmuramic acid 6-phosphate. N-Acetylmuramate + Protein N(pi)-phospho-L-histidine <=> N-Acetylmuramic acid 6-phosphate + Protein histidine (R08559, EC 2.7.1.192). Catalysed by sugar PTS system EIIA component: BEH_06310, BEH_12485.
  alpha-D-Glucose 6-phosphate <=> beta-D-Fructose 6-phosphate (R02740, EC 5.3.1.9). Catalysed by glucose-6-phosphate isomerase: BEH_22070.
  alpha-D-Glucose 6-phosphate <=> D-Fructose 6-phosphate (R13199, EC 5.3.1.9). Catalysed by glucose-6-phosphate isomerase: BEH_22070.
  D-Fructose => D-Fructose 6-phosphate. ATP + D-Fructose <=> ADP + D-Fructose 6-phosphate (R00760, EC 2.7.1.4). Catalysed by fructokinase: BEH_00920, BEH_10400, BEH_14130.
  D-Glucose => alpha-D-Glucose 6-phosphate. Protein N(pi)-phospho-L-histidine + D-Glucose <=> Protein histidine + alpha-D-Glucose 6-phosphate (R02738, EC 2.7.1.199). Catalysed by sugar PTS system EIIA component: BEH_06310, BEH_12485.

## Modules complete in this genome
  UDP-Glc biosynthesis, Glc => UDP-Glc (M00549)
  UDP-Gal biosynthesis, Gal => UDP-Gal (M00554)
  UDP-GlcNAc biosynthesis, prokaryotes, Fru-6P => UDP-GlcNAc (M00909)
  UDP-MurNAc biosynthesis, Fru-6P => UDP-MurNAc (M00995)
